Cell Envelope Biosynthesis in Geobacillus icigianus G1w1
Subsystem of EMBL GEMs Geobacillus icigianus G1w1, a genome-scale metabolic model of Geobacillus icigianus G1w1. It holds 93 reactions and 35 genes.
The model file names no subsystems; reactions are grouped by the subsystem or pathway that their identifiers have in BiGG, VMH, KEGG or MetaCyc, so a group may be only a fragment of its pathway.

reaction | equation | compartment | EC | gene rule | PMID
3-oxoacyl-[acyl-carrier-protein] reductase (n-C4:0) | Acetoacetyl-ACP + H+ + Nicotinamide adenine dinucleotide phosphate - reduced <-> (3R)-3-Hydroxyacyl-[acyl-carrier protein] + Nicotinamide adenine dinucleotide phosphate | cytosol | 1.1.1.100 | WP_033022295.1 or WP_033022603.1 or WP_033023141.1 or WP_033023461.1 | -
3-hydroxyacyl-[acyl-carrier-protein] dehydratase (n-C4:0) | (3R)-3-Hydroxyacyl-[acyl-carrier protein] -> But-2-enoyl-[acyl-carrier protein] + H2O | cytosol | 4.2.1.58 | - | -
Enoyl-[acyl-carrier-protein] reductase (NADH) (n-C4:0) | But-2-enoyl-[acyl-carrier protein] + H+ + Nicotinamide adenine dinucleotide - reduced -> Butyryl-ACP (n-C4:0ACP) + Nicotinamide adenine dinucleotide | cytosol | 2.3.1.- | WP_033021345.1 | -
3-oxoacyl-[acyl-carrier-protein] synthase (n-C6:0) | Butyryl-ACP (n-C4:0ACP) + H+ + Malonyl-[acyl-carrier protein] -> 3-Oxohexanoyl-[acyl-carrier protein] + Acyl carrier protein + CO2 | cytosol | 2.3.1.86 | WP_033021399.1 | -
3-oxoacyl-[acyl-carrier-protein] reductase (n-C6:0) | 3-Oxohexanoyl-[acyl-carrier protein] + H+ + Nicotinamide adenine dinucleotide phosphate - reduced <-> (R)-3-Hydroxyhexanoyl-[acyl-carrier protein] + Nicotinamide adenine dinucleotide phosphate | cytosol | 2.3.1.86 | WP_033022295.1 or WP_033022603.1 or WP_033023141.1 or WP_033023461.1 | -
3-hydroxyacyl-[acyl-carrier-protein] dehydratase (n-C6:0) | (R)-3-Hydroxyhexanoyl-[acyl-carrier protein] -> H2O + Trans-Hex-2-enoyl-[acyl-carrier protein] | cytosol | 4.2.1.59 | - | -
Enoyl-[acyl-carrier-protein] reductase (NADH) (n-C6:0) | H+ + Nicotinamide adenine dinucleotide - reduced + Trans-Hex-2-enoyl-[acyl-carrier protein] -> Hexanoyl-ACP (n-C6:0ACP) + Nicotinamide adenine dinucleotide | cytosol | 2.3.1.- | WP_033021345.1 | -
3-oxoacyl-[acyl-carrier-protein] synthase (n-C8:0) | H+ + Hexanoyl-ACP (n-C6:0ACP) + Malonyl-[acyl-carrier protein] -> 3-Oxooctanoyl-[acyl-carrier protein] + Acyl carrier protein + CO2 | cytosol | 2.3.1.86 | WP_033021399.1 | -
3-oxoacyl-[acyl-carrier-protein] reductase (n-C8:0) | 3-Oxooctanoyl-[acyl-carrier protein] + H+ + Nicotinamide adenine dinucleotide phosphate - reduced <-> (R)-3-Hydroxyoctanoyl-[acyl-carrier protein] + Nicotinamide adenine dinucleotide phosphate | cytosol | 2.3.1.86 | WP_033022295.1 or WP_033022603.1 or WP_033023141.1 or WP_033023461.1 | -
3-hydroxyacyl-[acyl-carrier-protein] dehydratase (n-C8:0) | (R)-3-Hydroxyoctanoyl-[acyl-carrier protein] -> H2O + Trans-Oct-2-enoyl-[acyl-carrier protein] | cytosol | 4.2.1.59 | - | -
Enoyl-[acyl-carrier-protein] reductase (NADH) (n-C8:0) | H+ + Nicotinamide adenine dinucleotide - reduced + Trans-Oct-2-enoyl-[acyl-carrier protein] -> Nicotinamide adenine dinucleotide + Octanoyl-ACP (n-C8:0ACP) | cytosol | 2.3.1.- | WP_033021345.1 | -
3-oxoacyl-[acyl-carrier-protein] synthase (n-C10:0) | H+ + Malonyl-[acyl-carrier protein] + Octanoyl-ACP (n-C8:0ACP) -> 3-Oxodecanoyl-[acyl-carrier protein] + Acyl carrier protein + CO2 | cytosol | 2.3.1.86 | WP_033021399.1 | -
3-oxoacyl-[acyl-carrier-protein] reductase (n-C10:0) | 3-Oxodecanoyl-[acyl-carrier protein] + H+ + Nicotinamide adenine dinucleotide phosphate - reduced <-> (R)-3-Hydroxydecanoyl-[acyl-carrier protein] + Nicotinamide adenine dinucleotide phosphate | cytosol | 2.3.1.86 | WP_033022295.1 or WP_033022603.1 or WP_033023141.1 or WP_033023461.1 | -
3-hydroxyacyl-[acyl-carrier-protein] dehydratase (n-C10:0) | (R)-3-Hydroxydecanoyl-[acyl-carrier protein] -> H2O + Trans-Dec-2-enoyl-[acyl-carrier protein] | cytosol | 4.2.1.59 | - | -
Enoyl-[acyl-carrier-protein] reductase (NADH) (n-C10:0) | H+ + Nicotinamide adenine dinucleotide - reduced + Trans-Dec-2-enoyl-[acyl-carrier protein] -> Decanoyl-ACP (n-C10:0ACP) + Nicotinamide adenine dinucleotide | cytosol | 2.3.1.- | WP_033021345.1 | -
3-oxoacyl-[acyl-carrier-protein] synthase (n-C12:0) | Decanoyl-ACP (n-C10:0ACP) + H+ + Malonyl-[acyl-carrier protein] -> 3-Oxododecanoyl-[acyl-carrier protein] + Acyl carrier protein + CO2 | cytosol | 2.3.1.86 | WP_033021399.1 | -
3-oxoacyl-[acyl-carrier-protein] reductase (n-C12:0) | 3-Oxododecanoyl-[acyl-carrier protein] + H+ + Nicotinamide adenine dinucleotide phosphate - reduced <-> (R)-3-Hydroxydodecanoyl-[acyl-carrier protein] + Nicotinamide adenine dinucleotide phosphate | cytosol | 2.3.1.86 | WP_033022295.1 or WP_033022603.1 or WP_033023141.1 or WP_033023461.1 | -
3-hydroxyacyl-[acyl-carrier-protein] dehydratase (n-C12:0) | (R)-3-Hydroxydodecanoyl-[acyl-carrier protein] -> H2O + Trans-Dodec-2-enoyl-[acyl-carrier protein] | cytosol | 4.2.1.59 | - | -
Enoyl-[acyl-carrier-protein] reductase (NADH) (n-C12:0) | H+ + Nicotinamide adenine dinucleotide - reduced + Trans-Dodec-2-enoyl-[acyl-carrier protein] -> Dodecanoyl-ACP (n-C12:0ACP) + Nicotinamide adenine dinucleotide | cytosol | 2.3.1.- | WP_033021345.1 | -
3-oxoacyl-[acyl-carrier-protein] synthase (n-C14:0) | Dodecanoyl-ACP (n-C12:0ACP) + H+ + Malonyl-[acyl-carrier protein] -> 3-Oxotetradecanoyl-[acyl-carrier protein] + Acyl carrier protein + CO2 | cytosol | 2.3.1.86 | WP_033021399.1 | -
3-oxoacyl-[acyl-carrier-protein] reductase (n-C14:0) | 3-Oxotetradecanoyl-[acyl-carrier protein] + H+ + Nicotinamide adenine dinucleotide phosphate - reduced <-> (R)-3-Hydroxytetradecanoyl-[acyl-carrier protein] + Nicotinamide adenine dinucleotide phosphate | cytosol | 2.3.1.86 | WP_033022295.1 or WP_033022603.1 or WP_033023141.1 or WP_033023461.1 | -
3-hydroxyacyl-[acyl-carrier-protein] dehydratase (n-C14:0) | (R)-3-Hydroxytetradecanoyl-[acyl-carrier protein] -> H2O + Trans-Tetradec-2-enoyl-[acyl-carrier protein] | cytosol | 4.2.1.59 | - | -
Enoyl-[acyl-carrier-protein] reductase (NADH) (n-C14:0) | H+ + Nicotinamide adenine dinucleotide - reduced + Trans-Tetradec-2-enoyl-[acyl-carrier protein] -> Myristoyl-ACP (n-C14:0ACP) + Nicotinamide adenine dinucleotide | cytosol | 2.3.1.- | WP_033021345.1 | -
3-oxoacyl-[acyl-carrier-protein] synthase (n-C16:0) | H+ + Malonyl-[acyl-carrier protein] + Myristoyl-ACP (n-C14:0ACP) -> 3-Oxohexadecanoyl-[acyl-carrier protein] + Acyl carrier protein + CO2 | cytosol | 2.3.1.86 | WP_033021399.1 | -
3-oxoacyl-[acyl-carrier-protein] reductase (n-C16:0) | 3-Oxohexadecanoyl-[acyl-carrier protein] + H+ + Nicotinamide adenine dinucleotide phosphate - reduced <-> R-3-hydroxypalmitoyl-[acyl-carrier protein] + Nicotinamide adenine dinucleotide phosphate | cytosol | 2.3.1.86 | WP_033022295.1 or WP_033022603.1 or WP_033023141.1 or WP_033023461.1 | -
3-hydroxyacyl-[acyl-carrier-protein] dehydratase (n-C16:0) | R-3-hydroxypalmitoyl-[acyl-carrier protein] -> H2O + Trans-Hexadec-2-enoyl-[acyl-carrier protein] | cytosol | 4.2.1.59 | - | -
Enoyl-[acyl-carrier-protein] reductase (NADH) (n-C16:0) | H+ + Nicotinamide adenine dinucleotide - reduced + Trans-Hexadec-2-enoyl-[acyl-carrier protein] -> Nicotinamide adenine dinucleotide + Palmitoyl-ACP (n-C16:0ACP) | cytosol | 1.3.1.9 | WP_033021345.1 | -
3-oxoacyl-[acyl-carrier-protein] synthase (n-C18:0) | H+ + Malonyl-[acyl-carrier protein] + Palmitoyl-ACP (n-C16:0ACP) -> 3-Oxooctadecanoyl-[acyl-carrier protein] + Acyl carrier protein + CO2 | cytosol | 2.3.1.41 | WP_033021399.1 | -
3-oxoacyl-[acyl-carrier-protein] reductase (n-C18:0) | 3-Oxooctadecanoyl-[acyl-carrier protein] + H+ + Nicotinamide adenine dinucleotide phosphate - reduced <-> (R)-3-Hydroxyoctadecanoyl-[acyl-carrier protein] + Nicotinamide adenine dinucleotide phosphate | cytosol | 1.1.1.100 | WP_033022295.1 or WP_033022603.1 or WP_033023141.1 or WP_033023461.1 | -
3-hydroxyacyl-[acyl-carrier-protein] dehydratase (n-C18:0) | (R)-3-Hydroxyoctadecanoyl-[acyl-carrier protein] -> H2O + Trans-octadec-2-enoyl-[acyl-carrier protein] | cytosol | 4.2.1.61 | - | -
Enoyl-[acyl-carrier-protein] reductase (NADH) (n-C18:0) | H+ + Nicotinamide adenine dinucleotide - reduced + Trans-octadec-2-enoyl-[acyl-carrier protein] -> Nicotinamide adenine dinucleotide + Octadecanoyl-ACP (n-C18:0ACP) | cytosol | 1.3.1.9 | WP_033021345.1 | -
Acyl-[acyl-carrier-protein] synthetase  (n-C12:0) | Acyl carrier protein + ATP + Dodecanoate (n-C12:0) -> AMP + Dodecanoyl-ACP (n-C12:0ACP) + Diphosphate | cytosol | 6.2.1. | - | -
Trans-2-decenoyl-ACP isomerase | Trans-Dec-2-enoyl-[acyl-carrier protein] <-> Cis-dec-3-enoyl-[acyl-carrier protein] (n-C10:1) | cytosol | - | - | -
3-oxoacyl-[acyl-carrier-protein] synthase (n-C12:1) | Cis-dec-3-enoyl-[acyl-carrier protein] (n-C10:1) + H+ + Malonyl-[acyl-carrier protein] -> 3-oxo-cis-dodec-5-enoyl-[acyl-carrier protein] + Acyl carrier protein + CO2 | cytosol | 2.3.1.41 | WP_033021399.1 | -
3-oxoacyl-[acyl-carrier-protein] reductase (n-C12:1) | 3-oxo-cis-dodec-5-enoyl-[acyl-carrier protein] + H+ + Nicotinamide adenine dinucleotide phosphate - reduced -> (R)-3-hydroxy-cis-dodec-5-enoyl-[acyl-carrier protein] + Nicotinamide adenine dinucleotide phosphate | cytosol | 1.1.1.100 | WP_033022295.1 or WP_033022603.1 or WP_033023141.1 or WP_033023461.1 | -
3-hydroxyacyl-[acyl-carrier-protein] dehydratase (n-C12:1) | (R)-3-hydroxy-cis-dodec-5-enoyl-[acyl-carrier protein] -> H2O + Trans-3-cis-5-dodecenoyl-[acyl-carrier protein] | cytosol | 4.2.1.61 | - | -
Enoyl-[acyl-carrier-protein] reductase (NADH) (n-C12:1) | H+ + Nicotinamide adenine dinucleotide - reduced + Trans-3-cis-5-dodecenoyl-[acyl-carrier protein] -> Cis-dodec-5-enoyl-[acyl-carrier protein] (n-C12:1) + Nicotinamide adenine dinucleotide | cytosol | 1.3.1.9 | WP_033021345.1 | -
3-oxoacyl-[acyl-carrier-protein] synthase (n-C14:1) | Cis-dodec-5-enoyl-[acyl-carrier protein] (n-C12:1) + H+ + Malonyl-[acyl-carrier protein] -> 3-oxo-cis-myristol-7-eoyl-[acyl-carrier protein] + Acyl carrier protein + CO2 | cytosol | 2.3.1.41 | WP_033021399.1 | -
3-oxoacyl-[acyl-carrier-protein] reductase (n-C14:1) | 3-oxo-cis-myristol-7-eoyl-[acyl-carrier protein] + H+ + Nicotinamide adenine dinucleotide phosphate - reduced -> (R)-3-hydroxy-cis-myristol-7-eoyl-[acyl-carrier protein] + Nicotinamide adenine dinucleotide phosphate | cytosol | 1.1.1.100 | WP_033022295.1 or WP_033022603.1 or WP_033023141.1 or WP_033023461.1 | -
3-hydroxyacyl-[acyl-carrier-protein] dehydratase (n-C14:1) | (R)-3-hydroxy-cis-myristol-7-eoyl-[acyl-carrier protein] -> H2O + Trans-3-cis-7-myristoleoyl-[acyl-carrier protein] | cytosol | 4.2.1.61 | - | -
Enoyl-[acyl-carrier-protein] reductase (NADH) (n-C14:1) | H+ + Nicotinamide adenine dinucleotide - reduced + Trans-3-cis-7-myristoleoyl-[acyl-carrier protein] -> Nicotinamide adenine dinucleotide + Cis-tetradec-7-enoyl-[acyl-carrier protein] (n-C14:1) | cytosol | 1.3.1.9 | WP_033021345.1 | -
3-oxoacyl-[acyl-carrier-protein] synthase (n-C16:1) | H+ + Malonyl-[acyl-carrier protein] + Cis-tetradec-7-enoyl-[acyl-carrier protein] (n-C14:1) -> 3-oxo-cis-palm-9-eoyl-[acyl-carrier protein] + Acyl carrier protein + CO2 | cytosol | 2.3.1.41 | WP_033021399.1 | -
3-oxoacyl-[acyl-carrier-protein] reductase (n-C16:1) | 3-oxo-cis-palm-9-eoyl-[acyl-carrier protein] + H+ + Nicotinamide adenine dinucleotide phosphate - reduced -> (R)-3-hydroxy-cis-palm-9-eoyl-[acyl-carrier protein] + Nicotinamide adenine dinucleotide phosphate | cytosol | 1.1.1.100 | WP_033022295.1 or WP_033022603.1 or WP_033023141.1 or WP_033023461.1 | -
3-hydroxyacyl-[acyl-carrier-protein] dehydratase (n-C16:1) | (R)-3-hydroxy-cis-palm-9-eoyl-[acyl-carrier protein] -> H2O + Trans-3-cis-9-palmitoleoyl-[acyl-carrier protein] | cytosol | 4.2.1.61 | - | -
Enoyl-[acyl-carrier-protein] reductase (NADH) (n-C16:1) | H+ + Nicotinamide adenine dinucleotide - reduced + Trans-3-cis-9-palmitoleoyl-[acyl-carrier protein] -> Cis-hexadec-9-enoyl-[acyl-carrier protein] (n-C16:1) + Nicotinamide adenine dinucleotide | cytosol | 1.3.1.9 | WP_033021345.1 | -
3-oxoacyl-[acyl-carrier-protein] synthase (n-C18:1) | H+ + Cis-hexadec-9-enoyl-[acyl-carrier protein] (n-C16:1) + Malonyl-[acyl-carrier protein] -> 3-oxo-cis-vacc-11-enoyl-[acyl-carrier protein] + Acyl carrier protein + CO2 | cytosol | 2.3.1.179 | WP_033021399.1 | -
3-oxoacyl-[acyl-carrier-protein] reductase (n-C18:1) | 3-oxo-cis-vacc-11-enoyl-[acyl-carrier protein] + H+ + Nicotinamide adenine dinucleotide phosphate - reduced -> (R)-3-hydroxy-cis-vacc-11-enoyl-[acyl-carrier protein] + Nicotinamide adenine dinucleotide phosphate | cytosol | 1.1.1.100 | WP_033022295.1 or WP_033022603.1 or WP_033023141.1 or WP_033023461.1 | -
3-hydroxyacyl-[acyl-carrier-protein] dehydratase (n-C18:1) | (R)-3-hydroxy-cis-vacc-11-enoyl-[acyl-carrier protein] -> H2O + Trans-3-cis-11-vacceoyl-[acyl-carrier protein] | cytosol | 4.2.1.61 | - | -
Enoyl-[acyl-carrier-protein] reductase (NADH) (n-C18:1) | H+ + Nicotinamide adenine dinucleotide - reduced + Trans-3-cis-11-vacceoyl-[acyl-carrier protein] -> Nicotinamide adenine dinucleotide + Cis-octadec-11-enoyl-[acyl-carrier protein] (n-C18:1) | cytosol | 1.3.1.9 | WP_033021345.1 | -
D-alanine-D-alanine ligase (reversible) | 2 D-Alanine + ATP <-> ADP + D-Alanyl-D-alanine + H+ + Phosphate | cytosol | 6.3.2.4 | WP_033022211.1 or WP_033023672.1 | -
UDP-N-acetylmuramoyl-L-alanyl-D-glutamyl-meso-2,6-diaminopimeloyl-D-alanyl-D-alanine synthetase | D-Alanyl-D-alanine + ATP + UDP-N-acetylmuramoyl-L-alanyl-D-gamma-glutamyl-meso-2,6-diaminopimelate -> ADP + H+ + Phosphate + UDP-N-acetylmuramoyl-L-alanyl-D-glutamyl-meso-2,6-diaminopimeloyl-D-alanyl-D-alanine | cytosol | 6.3.2.10 | WP_033023674.1 | -
Phospho-N-acetylmuramoyl-pentapeptide-transferase (meso-2,6-diaminopimelate) | Undecaprenyl phosphate + UDP-N-acetylmuramoyl-L-alanyl-D-glutamyl-meso-2,6-diaminopimeloyl-D-alanyl-D-alanine -> Undecaprenyl-diphospho-N-acetylmuramoyl-L-alanyl-D-glutamyl-meso-2,6-diaminopimeloyl-D-alanyl-D-alanine + UMP | cytosol | 2.7.8.13 | WP_033022205.1 | -
UDP-N-acetylglucosamine-N-acetylmuramyl-(pentapeptide)pyrophosphoryl-undecaprenol N-acetylglucosamine transferase | UDP-N-acetyl-D-glucosamine + Undecaprenyl-diphospho-N-acetylmuramoyl-L-alanyl-D-glutamyl-meso-2,6-diaminopimeloyl-D-alanyl-D-alanine -> H+ + Undecaprenyl-diphospho-N-acetylmuramoyl-(N-acetylglucosamine)-L-ala-D-glu-meso-2,6-diaminopimeloyl-D-ala-D-ala + UDP | cytosol | 2.4.1.227 | WP_033023665.1 or WP_033023671.1 | -
PBP substrate translocator | Undecaprenyl-diphospho-N-acetylmuramoyl-(N-acetylglucosamine)-L-ala-D-glu-meso-2,6-diaminopimeloyl-D-ala-D-ala [cytosol] <-> Undecaprenyl-diphospho-N-acetylmuramoyl-(N-acetylglucosamine)-L-ala-D-glu-meso-2,6-diaminopimeloyl-D-ala-D-ala [extracellular space] | several | - | WP_033022213.1 | -
Murein polymerizing transglycosylase 2 (three linked units) | Two linked disacharide pentapeptide murein units (uncrosslinked, middle of chain) + Undecaprenyl-diphospho-N-acetylmuramoyl-(N-acetylglucosamine)-L-ala-D-glu-meso-2,6-diaminopimeloyl-D-ala-D-ala -> H+ + Three linked disacharide pentapeptide murein units (uncrosslinked, middle of chain) + Undecaprenyl diphosphate | extracellular space | - | WP_033021681.1 | -
Murein crosslinking transpeptidase 1A:(A2pm->D-ala) (periplasm) | Three linked disacharide pentapeptide murein units (uncrosslinked, middle of chain) -> 2 D-Alanine + Three disacharide linked murein units (pentapeptide crosslinked tetrapeptide (A2pm->D-ala) tetrapeptide corsslinked tetrapeptide (A2pm->D-ala)) (middle of chain) | extracellular space | - | WP_033021681.1 | -
Murein D,D-carboxypeptidase (murein5px4px4p) (periplasm) | H2O + Three disacharide linked murein units (pentapeptide crosslinked tetrapeptide (A2pm->D-ala) tetrapeptide corsslinked tetrapeptide (A2pm->D-ala)) (middle of chain) -> D-Alanine + Three disacharide linked murein units (tetrapeptide crosslinked tetrapeptide (A2pm->D-ala) & tetrapeptide corsslinked tetrapeptide (A2pm->D-ala)) (middle of chain) | extracellular space | 3.4.16.4 | WP_033023527.1 | -
Murein polymerizing transglycosylase | 2 Undecaprenyl-diphospho-N-acetylmuramoyl-(N-acetylglucosamine)-L-ala-D-glu-meso-2,6-diaminopimeloyl-D-ala-D-ala -> 2 H+ + Two linked disacharide pentapeptide murein units (uncrosslinked, middle of chain) + 2 Undecaprenyl diphosphate | extracellular space | - | WP_033021681.1 | -
Murein crosslinking transpeptidase 1A:(A2pm->D-ala) (periplasm) | Two linked disacharide pentapeptide murein units (uncrosslinked, middle of chain) -> D-Alanine + Two disacharide linked murein units, pentapeptide crosslinked tetrapeptide (A2pm->D-ala) (middle of chain) | extracellular space | - | WP_033021681.1 | -
Murein D,D-carboxypeptidase (murein5px4p) (periplasm) | H2O + Two disacharide linked murein units, pentapeptide crosslinked tetrapeptide (A2pm->D-ala) (middle of chain) -> D-Alanine + Two disacharide linked murein units, tetrapeptide corsslinked tetrapeptide (A2pm->D-ala) (middle of chain) | extracellular space | 3.4.16.4 | WP_033023527.1 | -
Murein crosslinking transpeptidase 1B:(A2pm->A2pm) (periplasm) | Two linked disacharide pentapeptide murein units (uncrosslinked, middle of chain) -> D-Alanyl-D-alanine + Two disacharide linked murein units, pentapeptide corsslinked tripeptide (A2pm->A2pm) (middle of chain) | extracellular space | - | WP_033021681.1 | -
Murein D,D-carboxypeptidase (murein5p5p) (periplasm) | H2O + Two linked disacharide pentapeptide murein units (uncrosslinked, middle of chain) -> D-Alanine + Two linked disacharide pentapeptide and tetrapeptide murein units (uncrosslinked, middle of chain) | extracellular space | 3.4.16.4 | WP_033023527.1 | -
Murein D,D-carboxypeptidase (murein5p4p) (periplasm) | H2O + Two linked disacharide pentapeptide and tetrapeptide murein units (uncrosslinked, middle of chain) -> D-Alanine + Two linked disacharide tetrapeptide murein units (uncrosslinked, middle of chain) | extracellular space | 3.4.16.4 | WP_033023527.1 | -
Fatty-acid-CoA ligase (decanoate transport via vectoral Co-A coupling) | ATP [cytosol] + Coenzyme A [cytosol] + Decanoate (n-C10:0) [periplasm] + H+ [periplasm] -> AMP [cytosol] + Decanoyl-CoA (n-C10:0CoA) [cytosol] + H+ [cytosol] + Diphosphate [cytosol] | several | - | WP_033019923.1 or WP_033023192.1 or WP_033023481.1 | -
Fatty-acid-CoA ligase (dodecanoate transport via vectoral Co-A coupling) | ATP [cytosol] + Coenzyme A [cytosol] + Dodecanoate (n-C12:0) [periplasm] + H+ [periplasm] -> AMP [cytosol] + Dodecanoyl-CoA (n-C12:0CoA) [cytosol] + H+ [cytosol] + Diphosphate [cytosol] | several | - | WP_033019923.1 or WP_033023192.1 or WP_033023481.1 | -
Fatty-acid-CoA ligase (tetradecanoate transport via vectoral Co-A coupling) | ATP [cytosol] + Coenzyme A [cytosol] + H+ [periplasm] + Tetradecanoate (n-C14:0) [periplasm] -> AMP [cytosol] + H+ [cytosol] + Diphosphate [cytosol] + Tetradecanoyl-CoA (n-C14:0CoA) [cytosol] | several | - | WP_033019923.1 or WP_033023192.1 or WP_033023481.1 | -
Fatty-acid-CoA thioesterase (tetradecanoate) | H2O + Tetradecanoyl-CoA (n-C14:0CoA) -> Coenzyme A + H+ + Tetradecanoate (n-C14:0) | cytosol | 3.1.2.2 | WP_033018006.1 | -
Fatty-acid-CoA ligase (tetradecenoate transport via vectoral Co-A coupling) | ATP [cytosol] + Coenzyme A [cytosol] + H+ [periplasm] + Tetradecenoate (n-C14:1) [periplasm] -> AMP [cytosol] + H+ [cytosol] + Diphosphate [cytosol] + Tetradecenoyl-CoA (n-C14:1CoA) [cytosol] | several | - | WP_033019923.1 or WP_033023192.1 | -
Fatty-acid-CoA ligase (hexadecanoate transport via vectoral Co-A coupling) | ATP [cytosol] + Coenzyme A [cytosol] + H+ [periplasm] + Hexadecanoate (n-C16:0) [periplasm] -> AMP [cytosol] + H+ [cytosol] + Palmitoyl-CoA (n-C16:0CoA) [cytosol] + Diphosphate [cytosol] | several | - | WP_033019923.1 or WP_033023192.1 or WP_033023481.1 | -
Fatty-acid-CoA thioesterase (hexadecanoate) | H2O + Palmitoyl-CoA (n-C16:0CoA) -> Coenzyme A + H+ + Hexadecanoate (n-C16:0) | cytosol | 3.1.2.22 | WP_033018006.1 | -
Fatty-acid-CoA ligase (hexadecenoate transport via vectoral Co-A coupling) | ATP [cytosol] + Coenzyme A [cytosol] + H+ [periplasm] + Hexadecenoate (n-C16:1) [periplasm] -> AMP [cytosol] + H+ [cytosol] + Hexadecenoyl-CoA (n-C16:1CoA) [cytosol] + Diphosphate [cytosol] | several | - | WP_033019923.1 or WP_033023192.1 | -
Fatty-acid-CoA thioesterase (hexadecenoate) | H2O + Hexadecenoyl-CoA (n-C16:1CoA) -> Coenzyme A + H+ + Hexadecenoate (n-C16:1) | cytosol | - | WP_033018006.1 | -
Fatty-acid-CoA ligase (octadecanoate transport via vectoral Co-A coupling) | ATP [cytosol] + Coenzyme A [cytosol] + H+ [periplasm] + Octadecanoate (n-C18:0) [periplasm] -> AMP [cytosol] + H+ [cytosol] + Diphosphate [cytosol] + Stearoyl-CoA (n-C18:0CoA) [cytosol] | several | - | WP_033019923.1 or WP_033023192.1 | -
Fatty-acid-CoA ligase (octadecenoate transport via vectoral Co-A coupling) | ATP [cytosol] + Coenzyme A [cytosol] + H+ [periplasm] + Octadecenoate (n-C18:1) [periplasm] -> AMP [cytosol] + H+ [cytosol] + Octadecenoyl-CoA (n-C18:1CoA) [cytosol] + Diphosphate [cytosol] | several | - | WP_033019923.1 or WP_033023192.1 | -
Fatty-acid-CoA ligase (hexanoate transport via vectoral Co-A coupling) | ATP [cytosol] + Coenzyme A [cytosol] + H+ [periplasm] + Hexanoate (n-C6:0) [periplasm] -> AMP [cytosol] + H+ [cytosol] + Hexanoyl-CoA (n-C6:0CoA) [cytosol] + Diphosphate [cytosol] | several | - | WP_033019923.1 or WP_033023192.1 or WP_033023481.1 | -
Fatty-acid-CoA ligase (octanoate transport via vectoral Co-A coupling) | ATP [cytosol] + Coenzyme A [cytosol] + H+ [periplasm] + Octanoate (n-C8:0) [periplasm] -> AMP [cytosol] + H+ [cytosol] + Octanoyl-CoA (n-C8:0CoA) [cytosol] + Diphosphate [cytosol] | several | - | WP_033019923.1 or WP_033023192.1 or WP_033023481.1 | -
Glucosamine-1-phosphate N-acetyltransferase | Acetyl-CoA + D-Glucosamine 1-phosphate -> N-Acetyl-D-glucosamine 1-phosphate + Coenzyme A + H+ | cytosol | 2.3.1.157 | WP_033022392.1 | -
UDP-N-acetylglucosamine diphosphorylase | N-Acetyl-D-glucosamine 1-phosphate + H+ + UTP -> Diphosphate + UDP-N-acetyl-D-glucosamine | cytosol | 2.7.7.23 | WP_033022392.1 | -
UDP-N-acetylglucosamine 1-carboxyvinyltransferase | Phosphoenolpyruvate + UDP-N-acetyl-D-glucosamine -> Phosphate + UDP-N-acetyl-3-O-(1-carboxyvinyl)-D-glucosamine | cytosol | 2.5.1.7 | WP_033020462.1 or WP_033020533.1 | -
UDP-N-acetylenolpyruvoylglucosamine reductase | H+ + Nicotinamide adenine dinucleotide phosphate - reduced + UDP-N-acetyl-3-O-(1-carboxyvinyl)-D-glucosamine -> Nicotinamide adenine dinucleotide phosphate + UDP-N-acetylmuramate | cytosol | 1.3.1.98 | WP_033019848.1 | -
UDP-N-acetylmuramoyl-L-alanine synthetase | L-Alanine + ATP + UDP-N-acetylmuramate -> ADP + H+ + Phosphate + UDP-N-acetylmuramoyl-L-alanine | cytosol | 6.3.2.8 | WP_033021967.1 | -
UDP-N-acetylmuramoyl-L-alanyl-D-glutamate synthetase | ATP + D-Glutamate + UDP-N-acetylmuramoyl-L-alanine -> ADP + H+ + Phosphate + UDP-N-acetylmuramoyl-L-alanyl-D-glutamate | cytosol | 6.3.2.9 | WP_033022208.1 | -
UDP-N-acetylmuramoyl-L-alanyl-D-glutamyl-meso-2,6-diaminopimelate synthetase | Meso-2,6-Diaminoheptanedioate + ATP + UDP-N-acetylmuramoyl-L-alanyl-D-glutamate -> ADP + H+ + Phosphate + UDP-N-acetylmuramoyl-L-alanyl-D-gamma-glutamyl-meso-2,6-diaminopimelate | cytosol | 6.3.2.13 | WP_033022322.1 | -
UTP-glucose-1-phosphate uridylyltransferase (irreversible) | D-Glucose 1-phosphate + H+ + UTP -> Diphosphate + UDPglucose | cytosol | 2.7.7.9 | WP_033018409.1 | -
UDPglucose 6-dehydrogenase | H2O + 2 Nicotinamide adenine dinucleotide + UDPglucose -> 3 H+ + 2 Nicotinamide adenine dinucleotide - reduced + UDP-D-glucuronate | cytosol | 1.1.1.22 | WP_033018189.1 or WP_033022537.1 | -
Glutamine-fructose-6-phosphate transaminase | D-Fructose 6-phosphate + L-Glutamine -> D-Glucosamine 6-phosphate + L-Glutamate | cytosol | 2.6.1.16 | WP_033023347.1 | -
Phosphoglucosamine mutase | D-Glucosamine 1-phosphate <-> D-Glucosamine 6-phosphate | cytosol | 5.4.2.10 | WP_033023348.1 | -
Glutamate racemase | D-Glutamate <-> L-Glutamate | cytosol | 5.1.1.3 | WP_033020315.1 | -
Murein D,D-carboxypeptidase (murein5p3p) (periplasm) | H2O + Two linked disacharide pentapeptide and tripeptide murein units (uncrosslinked, middle of chain) -> D-Alanine + Two linked disacharide tetrapeptide and tripeptide murein units (uncrosslinked, middle of chain) | extracellular space | 3.4.16.4 | WP_033023527.1 | -
Myo-inositol 1-phosphatase | H2O + 1D-myo-Inositol 1-phosphate -> Myo-Inositol + Phosphate | cytosol | 3.1.3.25 | WP_033022125.1 | -
Undecaprenyl-diphosphatase | H2O + Undecaprenyl diphosphate -> H+ + Phosphate + Undecaprenyl phosphate | cytosol | - | WP_033023663.1 | -
GDP-mannose phyrophosphatase | GDP-D-mannose + H2O -> GMP + 2 H+ + D-Mannose 1-phosphate | cytosol | 3.6.1.21 | - | -
Mannose-1-phosphate guanylyltransferase (GDP) | GDP + H+ + D-Mannose 1-phosphate -> GDP-D-mannose + Phosphate | cytosol | 2.7.7.22 | WP_033022807.1 | -